# Lipid metabolism > glycerolipid biosynthesis > phosphatidate > endoplasmic reticulum phosphatidate biosynthesis > lysophosphatidate acyltransferase (LPAT)

Organism: Oryza sativa ssp. indica
Source: MapMan bin assignment (PLAZA 5.0)

Genes assigned to this bin (3):
- OsR498G1120605000.01
- OsR498G0102103800.01
- OsR498G0511121700.01

Identifier: 5.2.1.2.4
Parent bin: Lipid metabolism > glycerolipid biosynthesis > phosphatidate > endoplasmic reticulum phosphatidate biosynthesis
